Protein translocation > nucleus > nucleocytoplasmic transport > cargo receptor activities > import karyopherin (IMB5)
Lactuca sativa, MapMan bin assignment (PLAZA 5.0)

Identifier: 23.5.1.2.6
Parent bin: Protein translocation > nucleus > nucleocytoplasmic transport > cargo receptor activities

Genes assigned to this bin (1):
- Lsat_1_v5_gn_3_62681
